One subsystem of EMBL GEMs Vagococcus lutrae LBD1, a genome-scale metabolic model of Vagococcus lutrae LBD1: 7 reactions and 9 genes.
The model file names no subsystems; reactions are grouped by the subsystem or pathway that their identifiers have in BiGG, VMH, KEGG or MetaCyc, so a group may be only a fragment of its pathway.

- Acetate + ATP ⇌ Acetyl phosphate + ADP in the cytosol. Acetate kinase (EC 2.7.2.15), encoded by WP_023606279.1 or WP_023606618.1.
- Acetyl-CoA + Phosphate ⇌ Acetyl phosphate + CoA in the cytosol. Phosphotransacetylase (EC 2.3.1.8), encoded by WP_023605833.1.
- Reduced glutathione + D-Lactaldehyde + NAD+ ⇌ H+ + (R)-S-Lactoylglutathione + NADH in the cytosol. D-Lactaldehyde NAD+ oxidoreductase (glutathione-formylating), no gene assigned.
- CoA + Pyruvate → Acetyl-CoA + Formate in the cytosol. Pyruvate formate lyase (EC 2.3.1.54), encoded by WP_023605568.1 or (pflA [WP_023605567_1] and WP_023605568.1) or (WP_023606056.1 and WP_023606058.1).
- Acetaldehyde + CoA + NAD+ ⇌ Acetyl-CoA + H+ + NADH in the cytosol. Acetaldehyde dehydrogenase (acetylating) (EC 1.2.1.10), encoded by adhE [WP_023606593_1].
- Acetaldehyde + H+ + NADH → Ethanol + NAD+ in the cytosol. Alcohol dehydrogenase  reverse rxn  acetaldehyde   ethanol (EC 1.1.1.71), encoded by WP_023605839.1.
- Ethanol + NAD+ ⇌ Acetaldehyde + H+ + NADH in the cytosol. Alcohol dehydrogenase (ethanol) (EC 1.1.1.71), encoded by WP_023605839.1.

Genes: adhE, WP_023606279.1, WP_023606618.1, WP_023605839.1, WP_023605568.1, pflA, WP_023606056.1, WP_023606058.1, WP_023605833.1

Subsystem: Pyruvate metabolism